Organism: Aethionema arabicum
Source: PlantRegMap
Method: promoter motif matches that lie in conserved elements or pass the FunTFBS conservation filter

Targets with a functional binding site (FunTFBS) (4):
AA123G00093 AA12G00172 AA97G00016 AA9G00164

Targets with a motif in a conserved element (20):
AA53G00430, AA53G00583, AA15G00018, AA32G00616, AA113G00011, AA32G00912, AA38G00006, AA19G00315, AA29G00293, AA40G00633, AA22G00042, AA32G00882, AA26G00169, AA13G00078, AA54G00150, AA10G00198, AA75G00018, AA35G00038, AA61G00392, AA26G00482

Regulon: AA32G00026 targets
